One subsystem of Gut microbiome atlas model msp_0751, a genome-scale metabolic model of unclassified Christensenellaceae-Catabacteriaceae (metagenomic species pangenome msp_0751): 5 reactions.
The model file names no subsystems; reactions are grouped by the subsystem or pathway that their identifiers have in BiGG, VMH, KEGG or MetaCyc, so a group may be only a fragment of its pathway.

reaction | equation | compartment | EC | gene rule | PMID
ATP:pyridoxal 5'-phosphotransferase | ATP + Pyridoxal -> ADP + Pyridoxal phosphate | cytosol | 2.7.1.35 | - | -
O-Phospho-4-hydroxy-L-threonine:2-oxoglutarate aminotransferase | 2-Oxoglutarate + 4-(Phosphonooxy)-threonine <-> L-Glutamate + 2-Oxo-3-hydroxy-4-phosphobutanoate | cytosol | 2.6.1.52 | - | -
O-Phospho-4-hydroxy-L-threonine phospho-lyase (adding water) | H2O + 4-(Phosphonooxy)-threonine -> Phosphate + H+ + 4-Hydroxy-L-threonine | cytosol | 4.2.3.1 | - | -
NAD-dependent threonine 4-phosphate dehydrogenase | NAD + 4-(Phosphonooxy)-threonine <-> NADH + H+ + 2-Amino-3-oxo-4-phosphonooxybutyrate | cytosol | 1.1.1.262 | - | -
rxn05116 | H+ + 2-Amino-3-oxo-4-phosphonooxybutyrate -> CO2 + 3-Amino-2-oxopropyl phosphate | cytosol | - | - | -

Subsystem: Vitamin B6 metabolism